EMBL GEMs Kluyvera ascorbata ATCC 33433: Glycerophospholipid metabolism (part 2 of 2)
Organism: Kluyvera ascorbata ATCC 33433
205 reactions and 21 genes.
The model file names no subsystems; reactions are grouped by the subsystem or pathway that their identifiers have in BiGG, VMH, KEGG or MetaCyc, so a group may be only a fragment of its pathway.

- Glycerol 3-phosphate + Octadecanoyl-ACP (n-C18:0ACP) → 1-octadecanoyl-sn-glycerol 3-phosphate + Acyl carrier protein in the cytosol. Glycerol-3-phosphate acyltransferase (C18:0) (EC 2.3.1.15), encoded by WP_035897341.1 or (acpP [WP_000103754_1] and WP_035897341.1).
- Glycerol 3-phosphate + Cis-octadec-11-enoyl-[acyl-carrier protein] (n-C18:1) → 1-octadec-11-enoyl-sn-glycerol 3-phosphate + Acyl carrier protein in the cytosol. Glycerol-3-phosphate acyltransferase (C18:1) (EC 2.3.1.15), encoded by WP_035897341.1 or (acpP [WP_000103754_1] and WP_035897341.1).
- Sn-Glycero-3-phosphocholine + H2O → Choline + Glycerol 3-phosphate + H+ in the cytosol. Glycerophosphodiester phosphodiesterase (Glycerophosphocholine) (EC 3.1.4.46), encoded by ugpQ [WP_035892162_1].
- Glycerophosphoserine + H2O → Glycerol 3-phosphate + H+ + L-Serine in the cytosol. Glycerophosphodiester phosphodiesterase (Glycerophosphoserine) (EC 3.1.4.46), encoded by ugpQ [WP_035892162_1].
- Sn-Glycero-3-phospho-1-inositol + H2O → Glycerol 3-phosphate + H+ + Myo-Inositol in the cytosol. Glycerophosphodiester phosphodiesterase (Glycerophosphoinositol) (EC 3.1.4.44), encoded by ugpQ [WP_035892162_1].
- 2-dodecanoyl-sn-glycerol 3-phosphate + H2O → Dodecanoate (n-C12:0) + Glycerol 3-phosphate + 2 H+ in the cytosol. Lysophospholipase L2 (2-acylglycerophosphotidate, n-C12:0) (EC 3.1.1.5), encoded by WP_035894411.1.
- 2-tetradecanoyl-sn-glycerol 3-phosphate + H2O → Glycerol 3-phosphate + 2 H+ + Tetradecanoate (n-C14:0) in the cytosol. Lysophospholipase L2 (2-acylglycerophosphotidate, n-C14:0) (EC 3.1.1.5), encoded by WP_035894411.1.
- 2-tetradec-7-enoyl-sn-glycerol 3-phosphate + H2O → Glycerol 3-phosphate + 2 H+ + Tetradecenoate (n-C14:1) in the cytosol. Lysophospholipase L2 (2-acylglycerophosphotidate, n-C14:1) (EC 3.1.1.5), encoded by WP_035894411.1.
- 2-hexadecanoyl-sn-glycerol 3-phosphate + H2O → Glycerol 3-phosphate + 2 H+ + Hexadecanoate (n-C16:0) in the cytosol. Lysophospholipase L2 (2-acylglycerophosphotidate, n-C16:0) (EC 3.1.1.5), encoded by WP_035894411.1.
- 2-hexadec-9-enoyl-sn-glycerol 3-phosphate + H2O → Glycerol 3-phosphate + 2 H+ + Hexadecenoate (n-C16:1) in the cytosol. Lysophospholipase L2 (2-acylglycerophosphotidate, n-C16:1), encoded by WP_035894411.1.
- 2-octadecanoyl-sn-glycerol 3-phosphate + H2O → Glycerol 3-phosphate + 2 H+ + Octadecanoate (n-C18:0) in the cytosol. Lysophospholipase L2 (2-acylglycerophosphotidate, n-C18:0) (EC 3.1.1.5), encoded by WP_035894411.1.
- 2-octadec-11-enoyl-sn-glycerol 3-phosphate + H2O → Glycerol 3-phosphate + 2 H+ + Octadecenoate (n-C18:1) in the cytosol. Lysophospholipase L2 (2-acylglycerophosphotidate, n-C18:1), encoded by WP_035894411.1.
- 2-Acyl-sn-glycero-3-phosphoethanolamine (n-C12:0) + H2O → Dodecanoate (n-C12:0) + Sn-Glycero-3-phosphoethanolamine + H+ in the cytosol. Lysophospholipase L2 (2-acylglycerophosphoethanolamine, n-C12:0), encoded by WP_035894411.1.
- Sn-Glycero-3-phosphoethanolamine + H2O → Ethanolamine + Glycerol 3-phosphate + H+ in the cytosol. Glycerophosphodiester phosphodiesterase (Glycerophosphoethanolamine) (EC 3.1.4.46), encoded by ugpQ [WP_035892162_1].
- 2-Acyl-sn-glycero-3-phosphoethanolamine (n-C14:0) + H2O → Sn-Glycero-3-phosphoethanolamine + H+ + Tetradecanoate (n-C14:0) in the cytosol. Lysophospholipase L2 (2-acylglycerophosphoethanolamine, n-C14:0), encoded by WP_035894411.1.
- 2-Acyl-sn-glycero-3-phosphoethanolamine (n-C14:1) + H2O → Sn-Glycero-3-phosphoethanolamine + H+ + Tetradecenoate (n-C14:1) in the cytosol. Lysophospholipase L2 (2-acylglycerophosphoethanolamine, n-C14:1), encoded by WP_035894411.1.
- 2-Acyl-sn-glycero-3-phosphoethanolamine (n-C16:0) + H2O → Sn-Glycero-3-phosphoethanolamine + H+ + Hexadecanoate (n-C16:0) in the cytosol. Lysophospholipase L2 (2-acylglycerophosphoethanolamine, n-C16:0) (EC 3.1.1.5), encoded by WP_035894411.1.
- 2-Acyl-sn-glycero-3-phosphoethanolamine (n-C16:1) + H2O → Sn-Glycero-3-phosphoethanolamine + H+ + Hexadecenoate (n-C16:1) in the cytosol. Lysophospholipase L2 (2-acylglycerophosphoethanolamine, n-C16:1), encoded by WP_035894411.1.
- 2-Acyl-sn-glycero-3-phosphoethanolamine (n-C18:0) + H2O → Sn-Glycero-3-phosphoethanolamine + H+ + Octadecanoate (n-C18:0) in the cytosol. Lysophospholipase L2 (2-acylglycerophosphoethanolamine, n-C18:0) (EC 3.1.1.5), encoded by WP_035894411.1.
- 2-Acyl-sn-glycero-3-phosphoethanolamine (n-C18:1) + H2O → Sn-Glycero-3-phosphoethanolamine + H+ + Octadecenoate (n-C18:1) in the cytosol. Lysophospholipase L2 (2-acylglycerophosphoethanolamine, n-C18:1), encoded by WP_035894411.1.
- 2-Acyl-sn-glycero-3-phosphoglycerol (n-C12:0) + H2O → Dodecanoate (n-C12:0) + Glycerophosphoglycerol + H+ in the cytosol. Lysophospholipase L2 (2-acylglycerophosphoglycerol, n-C12:0), encoded by WP_035894411.1.
- Glycerophosphoglycerol + H2O → Glycerol + Glycerol 3-phosphate + H+ in the cytosol. Glycerophosphodiester phosphodiesterase (Glycerophosphoglycerol) (EC 3.1.4.46), encoded by ugpQ [WP_035892162_1].
- 2-Acyl-sn-glycero-3-phosphoglycerol (n-C14:0) + H2O → Glycerophosphoglycerol + H+ + Tetradecanoate (n-C14:0) in the cytosol. Lysophospholipase L2 (2-acylglycerophosphoglycerol, n-C14:0), encoded by WP_035894411.1.
- 2-Acyl-sn-glycero-3-phosphoglycerol (n-C14:1) + H2O → Glycerophosphoglycerol + H+ + Tetradecenoate (n-C14:1) in the cytosol. Lysophospholipase L2 (2-acylglycerophosphoglycerol, n-C14:1), encoded by WP_035894411.1.
- 2-Acyl-sn-glycero-3-phosphoglycerol (n-C16:0) + H2O → Glycerophosphoglycerol + H+ + Hexadecanoate (n-C16:0) in the cytosol. Lysophospholipase L2 (2-acylglycerophosphoglycerol, n-C16:0), encoded by WP_035894411.1.
- 2-Acyl-sn-glycero-3-phosphoglycerol (n-C16:1) + H2O → Glycerophosphoglycerol + H+ + Hexadecenoate (n-C16:1) in the cytosol. Lysophospholipase L2 (2-acylglycerophosphoglycerol, n-C16:1), encoded by WP_035894411.1.
- 2-Acyl-sn-glycero-3-phosphoglycerol (n-C18:0) + H2O → Glycerophosphoglycerol + H+ + Octadecanoate (n-C18:0) in the cytosol. Lysophospholipase L2 (2-acylglycerophosphoglycerol, n-C18:0), encoded by WP_035894411.1.
- 2-Acyl-sn-glycero-3-phosphoglycerol (n-C18:1) + H2O → Glycerophosphoglycerol + H+ + Octadecenoate (n-C18:1) in the cytosol. Lysophospholipase L2 (2-acylglycerophosphoglycerol, n-C18:1), encoded by WP_035894411.1.
- H2O + 1,2-dihexadec-9-enoyl-sn-glycerol 3-phosphate → 1,2-Diacyl-sn-glycerol (dihexadec-9-enoyl, n-C16:1) + Phosphate in the periplasm. Phosphatidate phosphatase (periplasmic, n-C16:1), encoded by WP_035896324.1.
- H2O + 1,2-dioctadec-11-enoyl-sn-glycerol 3-phosphate → 1,2-Diacyl-sn-glycerol (dioctadec-11-enoyl, n-C18:1) + Phosphate in the periplasm. Phosphatidate phosphatase (periplasmic, n-C18:1), encoded by WP_035896324.1.
- H2O + Phosphatidylglycerophosphate (didodecanoyl, n-C12:0) → Phosphatidylglycerol (didodecanoyl, n-C12:0) + Phosphate in the periplasm. Phosphatidylglycerol phosphate phosphatase (periplasm, n-C14:0) (EC 3.1.3.27), encoded by WP_035894264.1 or WP_035896324.1.
- H2O + Phosphatidylglycerol (didodecanoyl, n-C12:0) → 2-Acyl-sn-glycero-3-phosphoglycerol (n-C12:0) + Dodecanoate (n-C12:0) + H+ in the periplasm. Phospholipase A1 (phosphatidylglycerol, n-C12:0) (periplasm), encoded by WP_035894401.1.
- H2O + Phosphatidylglycerol (didodecanoyl, n-C12:0) → 1-Acyl-sn-glycero-3-phosphoglycerol (n-C12:0) + Dodecanoate (n-C12:0) + H+ in the periplasm. Phospholipase A2 (phosphatidylglycerol, n-C12:0) (periplasm), encoded by WP_035894401.1.
- 1-Acyl-sn-glycero-3-phosphoglycerol (n-C12:0) + H2O → Dodecanoate (n-C12:0) + Glycerophosphoglycerol + H+ in the periplasm. Lysophospholipase L1 (2-acylglycerophosphoglycerol, n-C12:0) (periplasm), encoded by WP_081918517.1.
- H2O + Phosphatidylglycerophosphate (ditetradecanoyl, n-C14:0) → Phosphatidylglycerol (ditetradecanoyl, n-C14:0) + Phosphate in the periplasm. Phosphatidylglycerol phosphate phosphatase (periplasm, n-C14:0), encoded by WP_035894264.1 or WP_035896324.1.
- H2O + Phosphatidylglycerol (ditetradecanoyl, n-C14:0) → 2-Acyl-sn-glycero-3-phosphoglycerol (n-C14:0) + H+ + Tetradecanoate (n-C14:0) in the periplasm. Phospholipase A1 (phosphatidylglycerol, n-C14:0) (periplasm), encoded by WP_035894401.1.
- H2O + Phosphatidylglycerol (ditetradecanoyl, n-C14:0) → 1-Acyl-sn-glycero-3-phosphoglycerol (n-C14:0) + H+ + Tetradecanoate (n-C14:0) in the periplasm. Phospholipase A2 (phosphatidylglycerol, n-C14:0) (periplasm), encoded by WP_035894401.1.
- 1-Acyl-sn-glycero-3-phosphoglycerol (n-C14:0) + H2O → Glycerophosphoglycerol + H+ + Tetradecanoate (n-C14:0) in the periplasm. Lysophospholipase L1 (2-acylglycerophosphoglycerol, n-C14:0) (periplasm), encoded by WP_081918517.1.
- H2O + Phosphatidylglycerophosphate (ditetradec-7-enoyl, n-C14:1) → Phosphatidylglycerol (ditetradec-7-enoyl, n-C14:1) + Phosphate in the periplasm. Phosphatidylglycerol phosphate phosphatase (periplasm, n-C14:1), encoded by WP_035894264.1 or WP_035896324.1.
- H2O + Phosphatidylglycerol (ditetradec-7-enoyl, n-C14:1) → 2-Acyl-sn-glycero-3-phosphoglycerol (n-C14:1) + H+ + Tetradecenoate (n-C14:1) in the periplasm. Phospholipase A1 (phosphatidylglycerol, n-C14:1) (periplasm), encoded by WP_035894401.1.
- H2O + Phosphatidylglycerol (ditetradec-7-enoyl, n-C14:1) → 1-Acyl-sn-glycero-3-phosphoglycerol (n-C14:1) + H+ + Tetradecenoate (n-C14:1) in the periplasm. Phospholipase A2 (phosphatidylglycerol, n-C14:1) (periplasm), encoded by WP_035894401.1.
- 1-Acyl-sn-glycero-3-phosphoglycerol (n-C14:1) + H2O → Glycerophosphoglycerol + H+ + Tetradecenoate (n-C14:1) in the periplasm. Lysophospholipase L1 (2-acylglycerophosphoglycerol, n-C14:1) (periplasm), encoded by WP_081918517.1.
- H2O + Phosphatidylglycerophosphate (dihexadecanoyl, n-C16:0) → Phosphatidylglycerol (dihexadecanoyl, n-C16:0) + Phosphate in the periplasm. Phosphatidylglycerol phosphate phosphatase (periplasm, n-C16:0) (EC 3.1.3.27), encoded by WP_035894264.1 or WP_035896324.1.
- H2O + Phosphatidylglycerol (dihexadecanoyl, n-C16:0) → 2-Acyl-sn-glycero-3-phosphoglycerol (n-C16:0) + H+ + Hexadecanoate (n-C16:0) in the periplasm. Phospholipase A1 (phosphatidylglycerol, n-C16:0) (periplasm), encoded by WP_035894401.1.
- H2O + Phosphatidylglycerol (dihexadecanoyl, n-C16:0) → 1-Acyl-sn-glycero-3-phosphoglycerol (n-C16:0) + H+ + Hexadecanoate (n-C16:0) in the periplasm. Phospholipase A2 (phosphatidylglycerol, n-C16:0) (periplasm), encoded by WP_035894401.1.
- 1-Acyl-sn-glycero-3-phosphoglycerol (n-C16:0) + H2O → Glycerophosphoglycerol + H+ + Hexadecanoate (n-C16:0) in the periplasm. Lysophospholipase L1 (2-acylglycerophosphoglycerol, n-C16:0) (periplasm), encoded by WP_081918517.1.
- H2O + Phosphatidylglycerophosphate (dihexadec-9-enoyl, n-C16:1) → Phosphatidylglycerol (dihexadec-9-enoyl, n-C16:1) + Phosphate in the periplasm. Phosphatidylglycerol phosphate phosphatase (periplasm, n-C16:1) (EC 3.1.3.27), encoded by WP_035894264.1 or WP_035896324.1.
- H2O + Phosphatidylglycerol (dihexadec-9-enoyl, n-C16:1) → 2-Acyl-sn-glycero-3-phosphoglycerol (n-C16:1) + H+ + Hexadecenoate (n-C16:1) in the periplasm. Phospholipase A1 (phosphatidylglycerol, n-C16:1) (periplasm), encoded by WP_035894401.1.
- H2O + Phosphatidylglycerol (dihexadec-9-enoyl, n-C16:1) → 1-Acyl-sn-glycero-3-phosphoglycerol (n-C16:1) + H+ + Hexadecenoate (n-C16:1) in the periplasm. Phospholipase A2 (phosphatidylglycerol, n-C16:1) (periplasm), encoded by WP_035894401.1.
- 1-Acyl-sn-glycero-3-phosphoglycerol (n-C16:1) + H2O → Glycerophosphoglycerol + H+ + Hexadecenoate (n-C16:1) in the periplasm. Lysophospholipase L1 (2-acylglycerophosphoglycerol, n-C16:1) (periplasm), encoded by WP_081918517.1.
- H2O + Phosphatidylglycerophosphate (dioctadecanoyl, n-C18:0) → Phosphatidylglycerol (dioctadecanoyl, n-C18:0) + Phosphate in the periplasm. Phosphatidylglycerol phosphate phosphatase (periplasm, n-C18:0) (EC 3.1.3.27), encoded by WP_035894264.1 or WP_035896324.1.
- H2O + Phosphatidylglycerol (dioctadecanoyl, n-C18:0) → 2-Acyl-sn-glycero-3-phosphoglycerol (n-C18:0) + H+ + Octadecanoate (n-C18:0) in the periplasm. Phospholipase A1 (phosphatidylglycerol, n-C18:0) (periplasm), encoded by WP_035894401.1.
- H2O + Phosphatidylglycerol (dioctadecanoyl, n-C18:0) → 1-Acyl-sn-glycero-3-phosphoglycerol (n-C18:0) + H+ + Octadecanoate (n-C18:0) in the periplasm. Phospholipase A2 (phosphatidylglycerol, n-C18:0) (periplasm), encoded by WP_035894401.1.
- 1-Acyl-sn-glycero-3-phosphoglycerol (n-C18:0) + H2O → Glycerophosphoglycerol + H+ + Octadecanoate (n-C18:0) in the periplasm. Lysophospholipase L1 (2-acylglycerophosphoglycerol, n-C18:0) (periplasm), encoded by WP_081918517.1.
- H2O + Phosphatidylglycerophosphate (dioctadec-11-enoyl, n-C18:1) → Phosphatidylglycerol (dioctadec-11-enoyl, n-C18:1) + Phosphate in the periplasm. Phosphatidylglycerol phosphate phosphatase (periplasm, n-C18:1) (EC 3.1.3.27), encoded by WP_035894264.1 or WP_035896324.1.
- H2O + Phosphatidylglycerol (dioctadec-11-enoyl, n-C18:1) → 2-Acyl-sn-glycero-3-phosphoglycerol (n-C18:1) + H+ + Octadecenoate (n-C18:1) in the periplasm. Phospholipase A1 (phosphatidylglycerol, n-C18:1) (periplasm), encoded by WP_035894401.1.
- H2O + Phosphatidylglycerol (dioctadec-11-enoyl, n-C18:1) → 1-Acyl-sn-glycero-3-phosphoglycerol (n-C18:1) + H+ + Octadecenoate (n-C18:1) in the periplasm. Phospholipase A2 (phosphatidylglycerol, n-C18:1) (periplasm), encoded by WP_035894401.1.
- 1-Acyl-sn-glycero-3-phosphoglycerol (n-C18:1) + H2O → Glycerophosphoglycerol + H+ + Octadecenoate (n-C18:1) in the periplasm. Lysophospholipase L1 (2-acylglycerophosphoglycerol, n-C18:1) (periplasm), encoded by WP_081918517.1.
- H2O + 1,2-didodecanoyl-sn-glycerol 3-phosphate → 2-dodecanoyl-sn-glycerol 3-phosphate + Dodecanoate (n-C12:0) in the periplasm. Phospholipase A1 (phosphatidate, n-C12:0) (periplasm) (EC 3.1.1.32), encoded by WP_035894401.1.
- H2O + 1,2-ditetradecanoyl-sn-glycerol 3-phosphate → 2-tetradecanoyl-sn-glycerol 3-phosphate + Tetradecanoate (n-C14:0) in the periplasm. Phospholipase A1 (phosphatidate, n-C14:0) (periplasm) (EC 3.1.1.32), encoded by WP_035894401.1.
- H2O + 1,2-ditetradec-7-enoyl-sn-glycerol 3-phosphate → 2-tetradec-7-enoyl-sn-glycerol 3-phosphate + Tetradecenoate (n-C14:1) in the periplasm. Phospholipase A1 (phosphatidate, n-C14:1) (periplasm) (EC 3.1.1.32), encoded by WP_035894401.1.
- H2O + 1,2-dihexadecanoyl-sn-glycerol 3-phosphate → 2-hexadecanoyl-sn-glycerol 3-phosphate + Hexadecanoate (n-C16:0) in the periplasm. Phospholipase A1 (phosphatidate, n-C16:0) (periplasm) (EC 3.1.1.32), encoded by WP_035894401.1.
- H2O + 1,2-dihexadec-9-enoyl-sn-glycerol 3-phosphate → 2-hexadec-9-enoyl-sn-glycerol 3-phosphate + Hexadecenoate (n-C16:1) in the periplasm. Phospholipase A1 (phosphatidate, n-C16:1) (periplasm), encoded by WP_035894401.1.
- H2O + 1,2-dioctadecanoyl-sn-glycerol 3-phosphate → 2-octadecanoyl-sn-glycerol 3-phosphate + Octadecanoate (n-C18:0) in the periplasm. Phospholipase A1 (phosphatidate, n-C18:0) (periplasm) (EC 3.1.1.32), encoded by WP_035894401.1.
- H2O + 1,2-dioctadec-11-enoyl-sn-glycerol 3-phosphate → 2-octadec-11-enoyl-sn-glycerol 3-phosphate + Octadecenoate (n-C18:1) in the periplasm. Phospholipase A1 (phosphatidate, n-C18:1) (periplasm), encoded by WP_035894401.1.
- H2O + Phosphatidylethanolamine (didodecanoyl, n-C12:0) → 2-Acyl-sn-glycero-3-phosphoethanolamine (n-C12:0) + Dodecanoate (n-C12:0) + H+ in the periplasm. Phospholipase A1 (phosphatidylethanolamine, n-C12:0) (periplasm), encoded by WP_035894401.1.
- H2O + Phosphatidylethanolamine (ditetradecanoyl, n-C14:0) → 2-Acyl-sn-glycero-3-phosphoethanolamine (n-C14:0) + H+ + Tetradecanoate (n-C14:0) in the periplasm. Phospholipase A1 (phosphatidylethanolamine, n-C14:0) (periplasm), encoded by WP_035894401.1.
- H2O + Phosphatidylethanolamine (ditetradec-7-enoyl, n-C14:1) → 2-Acyl-sn-glycero-3-phosphoethanolamine (n-C14:1) + H+ + Tetradecenoate (n-C14:1) in the periplasm. Phospholipase A1 (phosphatidylethanolamine, n-C14:1) (periplasm), encoded by WP_035894401.1.
- H2O + Phosphatidylethanolamine (dihexadecanoyl, n-C16:0) → 2-Acyl-sn-glycero-3-phosphoethanolamine (n-C16:0) + H+ + Hexadecanoate (n-C16:0) in the periplasm. Phospholipase A1 (phosphatidylethanolamine, n-C16:0) (periplasm) (EC 3.1.1.32), encoded by WP_035894401.1.
- H2O + Phosphatidylethanolamine (dihexadec-9enoyl, n-C16:1) → 2-Acyl-sn-glycero-3-phosphoethanolamine (n-C16:1) + H+ + Hexadecenoate (n-C16:1) in the periplasm. Phospholipase A1 (phosphatidylethanolamine, n-C16:1) (periplasm), encoded by WP_035894401.1.
- H2O + Phosphatidylethanolamine (dioctadecanoyl, n-C18:0) → 2-Acyl-sn-glycero-3-phosphoethanolamine (n-C18:0) + H+ + Octadecanoate (n-C18:0) in the periplasm. Phospholipase A1 (phosphatidylethanolamine, n-C18:0) (periplasm) (EC 3.1.1.32), encoded by WP_035894401.1.
- H2O + Phosphatidylethanolamine (dioctadec-11-enoyl, n-C18:1) → 2-Acyl-sn-glycero-3-phosphoethanolamine (n-C18:1) + H+ + Octadecenoate (n-C18:1) in the periplasm. Phospholipase A1 (phosphatidylethanolamine, n-C18:1) (periplasm), encoded by WP_035894401.1.
- H2O + 1,2-didodecanoyl-sn-glycerol 3-phosphate → 1-dodecanoyl-sn-glycerol 3-phosphate + Dodecanoate (n-C12:0) + H+ in the periplasm. Phospholipase A2 (phosphatidate, n-C12:0) (periplasm) (EC 3.1.1.4), encoded by WP_035894401.1.
- 1-dodecanoyl-sn-glycerol 3-phosphate + H2O → Dodecanoate (n-C12:0) + Glycerol 3-phosphate + H+ in the periplasm. Lysophospholipase L1 (2-acylglycerophosphotidate, n-C12:0) (periplasm) (EC 3.1.1.5), encoded by WP_081918517.1.
- H2O + 1,2-ditetradecanoyl-sn-glycerol 3-phosphate → 1-tetradecanoyl-sn-glycerol 3-phosphate + H+ + Tetradecanoate (n-C14:0) in the periplasm. Phospholipase A2 (phosphatidate, n-C14:0) (periplasm) (EC 3.1.1.4), encoded by WP_035894401.1.
- 1-tetradecanoyl-sn-glycerol 3-phosphate + H2O → Glycerol 3-phosphate + H+ + Tetradecanoate (n-C14:0) in the periplasm. Lysophospholipase L1 (2-acylglycerophosphotidate, n-C14:0) (periplasm) (EC 3.1.1.5), encoded by WP_081918517.1.
- H2O + 1,2-ditetradec-7-enoyl-sn-glycerol 3-phosphate → 1-tetradec-7-enoyl-sn-glycerol 3-phosphate + H+ + Tetradecenoate (n-C14:1) in the periplasm. Phospholipase A2 (phosphatidate, n-C14:1) (periplasm) (EC 3.1.1.4), encoded by WP_035894401.1.
- 1-tetradec-7-enoyl-sn-glycerol 3-phosphate + H2O → Glycerol 3-phosphate + H+ + Tetradecenoate (n-C14:1) in the periplasm. Lysophospholipase L1 (2-acylglycerophosphotidate, n-C14:1) (periplasm) (EC 3.1.1.5), encoded by WP_081918517.1.
- H2O + 1,2-dihexadecanoyl-sn-glycerol 3-phosphate → 1-hexadecanoyl-sn-glycerol 3-phosphate + H+ + Hexadecanoate (n-C16:0) in the periplasm. Phospholipase A2 (phosphatidate, n-C16:0) (periplasm) (EC 3.1.1.4), encoded by WP_035894401.1.
- 1-hexadecanoyl-sn-glycerol 3-phosphate + H2O → Glycerol 3-phosphate + H+ + Hexadecanoate (n-C16:0) in the periplasm. Lysophospholipase L1 (2-acylglycerophosphotidate, n-C16:0) (periplasm) (EC 3.1.1.5), encoded by WP_081918517.1.
- H2O + 1,2-dihexadec-9-enoyl-sn-glycerol 3-phosphate → 1-hexadec-9-enoyl-sn-glycerol 3-phosphate + H+ + Hexadecenoate (n-C16:1) in the periplasm. Phospholipase A2 (phosphatidate, n-C16:1) (periplasm), encoded by WP_035894401.1.
- 1-hexadec-9-enoyl-sn-glycerol 3-phosphate + H2O → Glycerol 3-phosphate + H+ + Hexadecenoate (n-C16:1) in the periplasm. Lysophospholipase L1 (2-acylglycerophosphotidate, n-C16:1) (periplasm), encoded by WP_081918517.1.
- H2O + 1,2-dioctadecanoyl-sn-glycerol 3-phosphate → 1-octadecanoyl-sn-glycerol 3-phosphate + H+ + Octadecanoate (n-C18:0) in the periplasm. Phospholipase A2 (phosphatidate, n-C18:0) (periplasm) (EC 3.1.1.4), encoded by WP_035894401.1.
- 1-octadecanoyl-sn-glycerol 3-phosphate + H2O → Glycerol 3-phosphate + H+ + Octadecanoate (n-C18:0) in the periplasm. Lysophospholipase L1 (2-acylglycerophosphotidate, n-C18:0) (periplasm) (EC 3.1.1.5), encoded by WP_081918517.1.
- H2O + 1,2-dioctadec-11-enoyl-sn-glycerol 3-phosphate → 1-octadec-11-enoyl-sn-glycerol 3-phosphate + H+ + Octadecenoate (n-C18:1) in the periplasm. Phospholipase A2 (phosphatidate, n-C18:1) (periplasm), encoded by WP_035894401.1.
- 1-octadec-11-enoyl-sn-glycerol 3-phosphate + H2O → Glycerol 3-phosphate + H+ + Octadecenoate (n-C18:1) in the periplasm. Lysophospholipase L1 (2-acylglycerophosphotidate, n-C18:1) (periplasm), encoded by WP_081918517.1.
- H2O + Phosphatidylethanolamine (didodecanoyl, n-C12:0) → 1-Acyl-sn-glycero-3-phosphoethanolamine (n-C12:0) + Dodecanoate (n-C12:0) + H+ in the periplasm. Phospholipase A2 (phosphatidylethanolamine, n-C12:0) (periplasm), encoded by WP_035894401.1.
- 1-Acyl-sn-glycero-3-phosphoethanolamine (n-C12:0) + H2O → Dodecanoate (n-C12:0) + Sn-Glycero-3-phosphoethanolamine + H+ in the periplasm. Lysophospholipase L1 (2-acylglycerophosphoethanolamine, n-C12:0) (periplasm), encoded by WP_081918517.1.
- H2O + Phosphatidylethanolamine (ditetradecanoyl, n-C14:0) → 1-Acyl-sn-glycero-3-phosphoethanolamine (n-C14:0) + H+ + Tetradecanoate (n-C14:0) in the periplasm. Phospholipase A2 (phosphatidylethanolamine, n-C14:0) (periplasm), encoded by WP_035894401.1.
- 1-Acyl-sn-glycero-3-phosphoethanolamine (n-C14:0) + H2O → Sn-Glycero-3-phosphoethanolamine + H+ + Tetradecanoate (n-C14:0) in the periplasm. Lysophospholipase L1 (2-acylglycerophosphoethanolamine, n-C14:0) (periplasm), encoded by WP_081918517.1.
- H2O + Phosphatidylethanolamine (ditetradec-7-enoyl, n-C14:1) → 1-Acyl-sn-glycero-3-phosphoethanolamine (n-C14:1) + H+ + Tetradecenoate (n-C14:1) in the periplasm. Phospholipase A2 (phosphatidylethanolamine, n-C14:1) (periplasm), encoded by WP_035894401.1.
- 1-Acyl-sn-glycero-3-phosphoethanolamine (n-C14:1) + H2O → Sn-Glycero-3-phosphoethanolamine + H+ + Tetradecenoate (n-C14:1) in the periplasm. Lysophospholipase L1 (2-acylglycerophosphoethanolamine, n-C14:1) (periplasm), encoded by WP_081918517.1.
- H2O + Phosphatidylethanolamine (dihexadecanoyl, n-C16:0) → 1-Acyl-sn-glycero-3-phosphoethanolamine (n-C16:0) + H+ + Hexadecanoate (n-C16:0) in the periplasm. Phospholipase A2 (phosphatidylethanolamine, n-C16:0) (periplasm), encoded by WP_035894401.1.
- 1-Acyl-sn-glycero-3-phosphoethanolamine (n-C16:0) + H2O → Sn-Glycero-3-phosphoethanolamine + H+ + Hexadecanoate (n-C16:0) in the periplasm. Lysophospholipase L1 (2-acylglycerophosphoethanolamine, n-C16:0) (periplasm), encoded by WP_081918517.1.
- H2O + Phosphatidylethanolamine (dihexadec-9enoyl, n-C16:1) → 1-Acyl-sn-glycero-3-phosphoethanolamine (n-C16:1) + H+ + Hexadecenoate (n-C16:1) in the periplasm. Phospholipase A2 (phosphatidylethanolamine, n-C16:1) (periplasm), encoded by WP_035894401.1.
- 1-Acyl-sn-glycero-3-phosphoethanolamine (n-C16:1) + H2O → Sn-Glycero-3-phosphoethanolamine + H+ + Hexadecenoate (n-C16:1) in the periplasm. Lysophospholipase L1 (2-acylglycerophosphoethanolamine, n-C16:1) (periplasm), encoded by WP_081918517.1.
- H2O + Phosphatidylethanolamine (dioctadecanoyl, n-C18:0) → 1-Acyl-sn-glycero-3-phosphoethanolamine (n-C18:0) + H+ + Octadecanoate (n-C18:0) in the periplasm. Phospholipase A2 (phosphatidylethanolamine, n-C18:0) (periplasm), encoded by WP_035894401.1.
- 1-Acyl-sn-glycero-3-phosphoethanolamine (n-C18:0) + H2O → Sn-Glycero-3-phosphoethanolamine + H+ + Octadecanoate (n-C18:0) in the periplasm. Lysophospholipase L1 (2-acylglycerophosphoethanolamine, n-C18:0) (periplasm), encoded by WP_081918517.1.
- H2O + Phosphatidylethanolamine (dioctadec-11-enoyl, n-C18:1) → 1-Acyl-sn-glycero-3-phosphoethanolamine (n-C18:1) + H+ + Octadecenoate (n-C18:1) in the periplasm. Phospholipase A2 (phosphatidylethanolamine, n-C18:1) (periplasm), encoded by WP_035894401.1.
- 1-Acyl-sn-glycero-3-phosphoethanolamine (n-C18:1) + H2O → Sn-Glycero-3-phosphoethanolamine + H+ + Octadecenoate (n-C18:1) in the periplasm. Lysophospholipase L1 (2-acylglycerophosphoethanolamine, n-C18:1) (periplasm), encoded by WP_081918517.1.